Organism: Vaccinium macrocarpon
Source: MapMan bin assignment (PLAZA 5.0)

Genes assigned to this bin (2):
- vmacro08817
- vmacro09613

MapMan bin: Cellular respiration > glycolysis > cytosolic glycolysis > fructose-bisphosphate aldolase (FBA)
Identifier: 2.1.1.2
Parent bin: Cellular respiration > glycolysis > cytosolic glycolysis
